Organism: Manihot esculenta
Source: MapMan bin assignment (MapMan store resource 540)

Genes assigned to this bin (1):
- LOC110620443 (exosome complex component CSL4)

MapMan bin: RNA processing > RNA homeostasis > Exosome complex > EXO9 core complex > component CSL4
Identifier: 16.4.2.1.8
Parent bin: RNA processing > RNA homeostasis > Exosome complex > EXO9 core complex
